LAT2: predicted functional interactions
Reactome functional interaction network. Organism: Homo sapiens.

- LAT2 has a predicted functional interaction (classifier score) with CD300C (0.89), LST1 (0.89), LY86 (0.89), NCKAP1L (0.89), TASL (0.89).